Inorganic Ion Transport and Metabolism in Paenibacillus pinihumi DSM 23905 JCM 16419
Subsystem of EMBL GEMs Paenibacillus pinihumi DSM 23905 JCM 16419, a genome-scale metabolic model of Paenibacillus pinihumi DSM 23905 JCM 16419. It holds 36 reactions and 21 genes.
The model file names no subsystems; reactions are grouped by the subsystem or pathway that their identifiers have in BiGG, VMH, KEGG or MetaCyc, so a group may be only a fragment of its pathway.

1. Calcium (Ca+2) transport out via proton antiport (periplasm)
   Calcium [cytosol] + H+ [periplasm] → H+ [cytosol] + Calcium [periplasm]
   Genes: WP_028561522.1

2. Chloride transport out via proton antiport (2:1) (periplasm)
   H+ [cytosol] + 2 Chloride [periplasm] → 2 Chloride [cytosol] + H+ [periplasm]

3. Cuprous Oxidase (Cu+1), EC 1.16.3
   4 Cu+ + 4 H+ + O2 → 4 Cu2+ + 2 H2O  (periplasm)
   Genes: WP_051236067.1

4. Copper transport in via permease (no H+)
   Cu2+ [periplasm] → Cu2+ [cytosol]
   Genes: WP_028561197.1

5. Copper (Cu+2) ABC transporter (periplasm), EC 3.6.3.4
   ATP [cytosol] + Cu2+ [cytosol] + H2O [cytosol] → ADP [cytosol] + H+ [cytosol] + Phosphate [cytosol] + Cu2+ [periplasm]
   Genes: WP_051236518.1

6. FMNH2-dependent monooxygenase, EC 1.14.14.5
   Reduced FMN + Isethionic acid + O2 → FMN + Glycolaldehyde + H+ + H2O + Sulfite  (cytosol)
   Genes: WP_028561090.1

7. FMNH2-dependent monooxygenase (methanesulfonate), EC 1.14.14.5
   Reduced FMN + Methanesulfonate + O2 → Formaldehyde + FMN + H+ + H2O + Sulfite  (cytosol)
   Genes: WP_028561090.1

8. FMNH2-dependent monooxygenase (ethanesulfonate)
   Ethanesulfonate + Reduced FMN + O2 → Acetaldehyde + FMN + H+ + H2O + Sulfite  (cytosol)
   Genes: WP_028561090.1

9. FMNH2-dependent monooxygenase (butanesulfonate), EC 1.14.14.5
   Butanesulfonate + Reduced FMN + O2 → Butanal + FMN + H+ + H2O + Sulfite  (cytosol)
   Genes: WP_028561090.1

10. FMNH2-dependent monooxygenase (sulfoacetate)
   Reduced FMN + O2 + Sulfoacetate → FMN + Glyoxylate + H+ + H2O + Sulfite  (cytosol)
   Genes: WP_028561090.1

11. Iron (II) transport via ABC system (periplasm)
   ATP [cytosol] + H2O [cytosol] + Fe2+ [periplasm] → ADP [cytosol] + Fe2+ [cytosol] + H+ [cytosol] + Phosphate [cytosol]
   Genes: WP_028562388.1

12. Iron (+2) transport in via permease (no H+)
   Fe2+ [periplasm] → Fe2+ [cytosol]
   Genes: WP_028561197.1

13. Fe-enterobactin transport via ABC system (periplasm), EC 3.6.3.34
   ATP [cytosol] + H2O [cytosol] + Fe-enterobactin [periplasm] → ADP [cytosol] + Fe-enterobactin [cytosol] + H+ [cytosol] + Phosphate [cytosol]
   Genes: WP_028562730.1 and WP_028562731.1 and WP_028562732.1 and WP_028562733.1

14. Fe-enterobactin reduction (Fe(III)-unloading)
   2 Fe-enterobactin + Reduced riboflavin → 2 Enterochelin + 2 Fe2+ + 2 H+ + Riboflavin  (cytosol)

15. Enterochelin transport (secretion periplasm)
   Enterochelin [periplasm] + H+ [periplasm] → H+ [cytosol] + Enterochelin [extracellular space]

16. Ferroxidase, EC 1.16.3.1
   4 Fe2+ + 4 H+ + O2 → 4 Fe3+ + 2 H2O  (periplasm)
   Genes: WP_051236067.1

17. Ferrioxamine Fe III reduction and offloading
   Reduced riboflavin + 2 Ferrioxamine-G-fe → 2 Fe2+ + 2 H+ + Riboflavin + 2 Ferrioxamine-G  (cytosol)

18. Mercury (Hg+2) ABC transporter (periplasm)
   ATP [cytosol] + H2O [cytosol] + Hg2+ [cytosol] → ADP [cytosol] + H+ [cytosol] + Phosphate [cytosol] + Hg2+ [periplasm]
   Genes: WP_051236518.1

19. Magnesium (Mg+2) ABC transporter (ubtake, periplasm), EC 3.6.3.2
   ATP [cytosol] + H2O [cytosol] + Magnesium [periplasm] → ADP [cytosol] + H+ [cytosol] + Magnesium [cytosol] + Phosphate [cytosol]
   Genes: WP_028562687.1 or WP_051235851.1

20. Manganese transport in via permease (no H+)
   Mn2+ [periplasm] → Mn2+ [cytosol]
   Genes: WP_028561197.1

21. Molybdate transport via ABC system (periplasm), EC 3.6.3.29
   ATP [cytosol] + H2O [cytosol] + Molybdate [periplasm] → ADP [cytosol] + H+ [cytosol] + Molybdate [cytosol] + Phosphate [cytosol]
   Genes: (WP_028560451.1 and WP_036708449.1 and WP_036709205.1) or (WP_028560451.1 and WP_028560797.1 and WP_028560798.1 and WP_028560799.1)

22. Ammonia reversible transport (periplasm)
   Ammonium [periplasm] ⇌ Ammonium [cytosol]
   Genes: none (spontaneous)

23. O2 transport via diffusion (periplasm)
   O2 [periplasm] ⇌ O2 [cytosol]
   Genes: none (spontaneous)

24. Salmochelin S4 Fe III transport via ABC system periplasm
   ATP [cytosol] + H2O [cytosol] + Salmochelin-S4-Fe-III [periplasm] → ADP [cytosol] + H+ [cytosol] + Phosphate [cytosol] + Salmochelin-S4-Fe-III [cytosol]
   Genes: WP_028562730.1 and WP_028562731.1 and WP_028562732.1 and WP_028562733.1

25. Salmochelin S4 Fe III reduction Fe III unloading
   Reduced riboflavin + 2 Salmochelin-S4-Fe-III → 2 Fe2+ + 2 H+ + Riboflavin + 2 Salmochelin-S4  (cytosol)

26. Salmochelin S4 transport secretion periplasm
   H+ [periplasm] + Salmochelin-S4 [periplasm] → H+ [cytosol] + Salmochelin-S4 [extracellular space]

27. Sulfate transport via ABC system (periplasm), EC 3.6.3.25
   ATP [cytosol] + H2O [cytosol] + Sulfate [periplasm] → ADP [cytosol] + H+ [cytosol] + Phosphate [cytosol] + Sulfate [cytosol]
   Genes: (WP_028560451.1 and WP_036708449.1 and WP_036709205.1) or (WP_028560451.1 and WP_028560452.1 and WP_036709162.1 and WP_036709205.1) or (WP_028560451.1 and WP_028560797.1 and WP_028560798.1 and WP_028560799.1)

28. Thiosulfate transport via ABC system (periplasm), EC 3.6.3.25
   ATP [cytosol] + H2O [cytosol] + Thiosulfate [periplasm] → ADP [cytosol] + H+ [cytosol] + Phosphate [cytosol] + Thiosulfate [cytosol]
   Genes: (WP_028560451.1 and WP_036708449.1 and WP_036709205.1) or (WP_028560451.1 and WP_028560797.1 and WP_028560798.1 and WP_028560799.1)

29. Cadmium (Cd+2) ABC transporter (periplasm), EC 3.6.3.46
   ATP [cytosol] + Cadmium [cytosol] + H2O [cytosol] → ADP [cytosol] + H+ [cytosol] + Phosphate [cytosol] + Cadmium [periplasm]
   Genes: WP_051236518.1

30. Cadmium (+2) transport in via permease (no H+)
   Cadmium [periplasm] → Cadmium [cytosol]
   Genes: WP_028561197.1

31. Cobalt (Co+2) ABC transporter (periplasm)
   ATP [cytosol] + Co2+ [cytosol] + H2O [cytosol] → ADP [cytosol] + H+ [cytosol] + Phosphate [cytosol] + Co2+ [periplasm]
   Genes: WP_028562904.1 or WP_051236518.1

32. Cobalt transport in via permease (no H+)
   Co2+ [periplasm] → Co2+ [cytosol]
   Genes: WP_028561197.1

33. Nickle (Ni+2) ABC transporter (periplasm), EC 3.6.3.24
   ATP [cytosol] + H2O [cytosol] + Nickel [cytosol] → ADP [cytosol] + H+ [cytosol] + Phosphate [cytosol] + Nickel [periplasm]
   Genes: WP_051236518.1

34. Nickel transport via ABC system (uptake, periplasm), EC 3.6.3.24
   ATP [cytosol] + H2O [cytosol] + Nickel [periplasm] → ADP [cytosol] + H+ [cytosol] + Nickel [cytosol] + Phosphate [cytosol]
   Genes: WP_028562687.1

35. Zinc (Zn+2) ABC transporter, efflux (periplasm), EC 3.6.3.5
   ATP [cytosol] + H2O [cytosol] + Zinc [cytosol] → ADP [cytosol] + H+ [cytosol] + Phosphate [cytosol] + Zinc [periplasm]
   Genes: WP_051236518.1

36. Zinc transport in via permease (no H+)
   Zinc [periplasm] → Zinc [cytosol]
   Genes: WP_028561197.1

Genes: WP_028561522.1, WP_051236518.1, WP_028561197.1, WP_028562904.1, WP_051236067.1, WP_028561090.1, WP_028562388.1, WP_028562730.1, WP_028562731.1, WP_028562732.1, WP_028562733.1, WP_028562687.1, WP_051235851.1, WP_028560451.1, WP_036708449.1, WP_036709205.1, WP_028560797.1, WP_028560798.1, WP_028560799.1, WP_028560452.1, WP_036709162.1